Organism: Eucalyptus grandis
Source: EgrandisCyc enzyme list, placed on PMN pathways by enzyme name (computationally predicted pathway/genome database)

Reactions in order:
1. geranyl diphosphate => (+)-bornyl-diphosphate (EC 5.5.1.8)
   no enzyme is linked to this step in the database
2. (+)-bornyl-diphosphate + H2O => (+)-borneol + diphosphate (EC 3.1.3)
   no enzyme is linked to this step in the database
3. (+)-borneol + NAD+ => (+)-camphor + NADH + H+ (EC 1.1.1.198)
   enzyme: (+)-borneol dehydrogenase, encoded by Eucgr.K01709, Eucgr.H01537, Eucgr.A02615, Eucgr.L01033, Eucgr.L01036, Eucgr.K01712, Eucgr.C04391, Eucgr.C04389, Eucgr.K01559, Eucgr.K02600, Eucgr.K01556, Eucgr.C03995, Eucgr.C03993, Eucgr.K01563, Eucgr.K01562, Eucgr.K01710, Eucgr.K01561

Genes (17): Eucgr.K01709, Eucgr.H01537, Eucgr.A02615, Eucgr.L01033, Eucgr.L01036, Eucgr.K01712, Eucgr.C04391, Eucgr.C04389, Eucgr.K01559, Eucgr.K02600, Eucgr.K01556, Eucgr.C03995, Eucgr.C03993, Eucgr.K01563, Eucgr.K01562, Eucgr.K01710, Eucgr.K01561

Pathway name: (+)-camphor biosynthesis

Identifier: PWY-6990
Synonyms: (R)-camphor biosynthesis
Pathway class: Camphor Biosynthesis
Linked pathways: geranyl diphosphate -> geranyl diphosphate biosynthesis
Evidence in the reference record: computational

Summary (from the reference record of this pathway):
Camphor is a bicyclic monoterpene with a characteristic pungent odor and taste. Two enantiomers occur naturally - (+)-camphor, which is produced by several trees, including the camphor tree (Cinnamomum camphora), and (-)-camphor, which is found in essential oils of several plants (see (-)-camphor biosynthesis). (+)-camphor is one of the major components of the volatile oil of sage (Salvia officinalis), where it appears to function as a phytotoxin inhibiting the growth of competing grasses. Immature sage leaves synthesize and accumulate camphor most rapidly, and the camphor content of the leaves increases as they expand [PMID 16661761]. The first proposal for a pathway for (+)-camphor biosynthesis suggested that neryl diphosphate was converted to (+)-borneol, which was then dehydrogenated to camphor [PMID 10906]. Subsequent studies showed that a cyclic pyrophosphate intermediate was involved [PMID 921300] and that the preferred precursor was geranyl diphosphate, rather than neryl diphosphate [PMID 42356], leading to the pathway described here. The first pathway enzyme to be partially purifed and characterized was (+)-borneol dehydrogenase, which catalyzes the last step in the pathway [PMID 677891]. This was followed by a partial purification of (+)-bornyl-diphosphate diphosphatase [PMID 42357] and (+)-bornyl diphosphate synthase [PMID 42356, 9614092].
